# Lipid metabolism > lipid degradation > fatty acid degradation > alternative beta-oxidation > monofunctional enoyl-CoA hydratase

Organism: Pisum sativum
Source: MapMan bin assignment (PLAZA 5.0)

Genes assigned to this bin (1):
- Psat5g010960

Identifier: 5.7.3.3.1
Parent bin: Lipid metabolism > lipid degradation > fatty acid degradation > alternative beta-oxidation
